# Selenocompound metabolism - Dehalogenimonas sp. WBC-2
KEGG pathway dew00450
Organism: Dehalogenimonas sp. WBC-2 (Prokaryotes > Bacteria > Chloroflexota > Dehalogenimonas)
Genes are placed on KEGG's reference pathway by orthology. The organism may not use every step.
Class: Metabolism > Metabolism of other amino acids

[Reactions]
Hydrogen selenide => Selenophosphoric acid. ATP + Hydrogen selenide + H2O <=> AMP + Selenophosphoric acid + Orthophosphate (R03595, EC 2.7.9.3). Catalysed by selenide, water dikinase: DGWBC_1762.
L-Seryl-tRNA(Sec) + Selenophosphoric acid => L-Selenocysteinyl-tRNA(Sec). L-Seryl-tRNA(Sec) + Selenophosphoric acid <=> L-Selenocysteinyl-tRNA(Sec) + Orthophosphate (R08219, EC 2.9.1.1). Catalysed by L-seryl-tRNA(Ser) seleniumtransferase: DGWBC_1763.
L-Selenocystathionine => Selenohomocysteine. L-Selenocystathionine + H2O <=> Selenohomocysteine + Ammonia + Pyruvate (R04941, EC 4.4.1.13). Catalysed by cysteine-S-conjugate beta-lyase: bsu_patB (DGWBC_1451).
L-Selenomethionine => Selenomethionyl-tRNA(Met). ATP + L-Selenomethionine + tRNA(Met) <=> AMP + Diphosphate + Selenomethionyl-tRNA(Met) (R04773, EC 6.1.1.10). Catalysed by methionyl-tRNA synthetase: DGWBC_1466.
